Amino sugar and nucleotide sugar metabolism in Cupriavidus nantongensis
Subsystem of 1796606.3 (emmamglass/ProbioticsAndWomensHealth), a genome-scale metabolic model of Cupriavidus nantongensis. It holds 17 reactions and 24 genes.
The model file names no subsystems; reactions are grouped by the subsystem or pathway that their identifiers have in BiGG, VMH, KEGG or MetaCyc, so a group may be only a fragment of its pathway.
Identifiers like cti:RALTA_A2498 are KEGG genes, often of other species, which seem to stand in for this genome's matching genes.

- CDP-4-dehydro-3,6-dideoxy-D-glucose + H2O + NAD <=> CDP-4-dehydro-6-deoxy-D-glucose + NADH + H+ in the cytosol. CDP-4-dehydro-3,6-dideoxy-D-glucose:NAD+ 3-oxydoreductase (EC 1.17.1.1), encoded by cti:RALTA_A2498 or acii:C4901_01955 or cti:RALTA_B1576.
- H2O + NADP + CDP-4-dehydro-3,6-dideoxy-D-glucose <=> NADPH + H+ + CDP-4-dehydro-6-deoxy-D-glucose in the cytosol. CDP-4-dehydro-3,6-dideoxy-D-glucose:NADP+ 3-oxydoreductase (EC 1.17.1.1), encoded by cti:RALTA_A2498 or acii:C4901_01955 or cti:RALTA_B1576.
- CDP-glucose => CDP-4-dehydro-6-deoxy-D-glucose + H2O in the cytosol. CDPglucose 4,6-hydro-lyase (EC 4.2.1.45), encoded by cup:BKK80_31875.
- NADP + UDP-MurNAc <=> NADPH + H+ + UDP-N-acetylglucosamine enolpyruvate in the cytosol. UDP-N-acetylmuramate:NADP+ oxidoreductase (EC 1.1.1.158, 1.3.1.98), encoded by cti:RALTA_A2536.
- UDP-MurNAc + NAD <=> NADH + H+ + UDP-N-acetylglucosamine enolpyruvate in the cytosol. UDP-N-acetylmuramate:NADP+ oxidoreductase (EC 1.1.1.158, 1.3.1.98), encoded by cti:RALTA_A2536.
- Chitobiose + H2O <=> 2 N-Acetyl-beta-D-glucosamine in the cytosol. chitobiose N-acetylglucosaminohydrolase (EC 3.2.1.52), encoded by aaxa:NCTC10138_00181 or cti:RALTA_A2051 or aak:AA2016_0161.
- N-Acetyl-beta-D-glucosamine + Protein N-pros-phosphohistidine <=> N-Acetyl-D-glucosamine 6-phosphate + Protein histidine in the cytosol. Protein-N(pai)-phosphohistidine:sugar N(pai)-phosphotransferase (EC 2.7.1.69), encoded by cuh:BJN34_01855.
- N-Acetyl-D-glucosamine 6-phosphate + H2O <=> Acetate + D-Glucosamine phosphate in the cytosol. N-Acetyl-D-glucosamine-6-phosphate amidohydrolase (EC 3.5.1.25), encoded by cuh:BJN34_01865.
- D-Glucosamine phosphate <=> D-Glucosamine1-phosphate in the cytosol. Phosphoglucosamine Mutase (EC 5.4.2.10), encoded by cti:RALTA_A1976.
- D-Glucosamine1-phosphate + Acetyl-CoA => CoA + H+ + N-Acetyl-D-glucosamine1-phosphate in the cytosol. Glucosamine-1-Phosphate N-Acetyltransferase (EC 2.3.1.157), encoded by cti:RALTA_A0204.
- N-Acetyl-D-glucosamine1-phosphate + UTP <=> PPi + UDP-N-acetylglucosamine in the cytosol. Udp-N-Acetylglucosamine Diphosphorylase (EC 2.7.7.23), encoded by cti:RALTA_A0204.
- UDP-N-acetylglucosamine + Phosphoenolpyruvate => UDP-N-acetylglucosamine enolpyruvate + Phosphate in the cytosol. Phosphoenolpyruvate:Udp-N-Acetyl-D-Glucosamine 1-Carboxyvinyl-Transferase (EC 2.5.1.7), encoded by cti:RALTA_A2877 or tfa:BW733_16940 or ppc:HMPREF9154_1581 or mpli:E1742_16830 or bcv:Bcav_3260.
- UDP-N-acetylglucosamine <=> UDP-N-acetyl-D-mannosamine in the cytosol. UDP-N-acetyl-D-glucosamine 2-epimerase (EC 5.1.3.14), encoded by bgp:BGL_1c03520.
- NAD + UDPglucuronate => UDP-L-Ara4O + NADH + CO2 in the cytosol. rxn07473 (EC 1.1.1.305), encoded by rpj:N234_07120.
- UDP-L-Ara4O + L-Glutamate <=> UDP-L-Ara4N + 2-Oxoglutarate in the cytosol. rxn07474 (EC 2.6.1.87, 2.6.1.92), encoded by cti:RALTA_B1449 or pdr:H681_05050.
- 10-Formyltetrahydrofolate + UDP-L-Ara4N <=> UDP-L-Ara4FN + H+ + Tetrahydrofolate in the cytosol. rxn07475 (EC 2.1.2.13), encoded by rpj:N234_07120.
- UDP-L-Ara4FN + H+ + Undecaprenylphosphate <=> Undecaprenyl phosphate alpha-L-Ara4FN + UDP in the cytosol. Udp-4-Deoxy-4-Formamido-L-Arabinose:Undecaprenyl-Phosphate 4-Deoxy-4-Formamido-L-Arabinosyltransferase (EC 2.4.2.-, 2.7.8.30), encoded by cti:RALTA_B1450 or tai:Taci_0280 or slim:SCL_0153.